Organism: Kocuria marina subsp. indica. Proteins placed by automatic annotation (unreviewed entries).

Member: assimilatory sulfite reductase (ferredoxin) (EC 1.8.7.1). Genes: SAMN06296028_11541 (A0A1X7DTQ2), SAMN06296028_1303 (A0A1X7EDD2)
  hydrogen sulfide + 6 oxidized [2Fe-2S]-[ferredoxin] + 3 H2O = sulfite + 6 reduced [2Fe-2S]-[ferredoxin] + 7 H(+) [RHEA:23132]

Pathway: nitrate reduction (assimilation) (nitrogen metabolism) in Kocuria marina subsp. indica.
